M6pr
Organism: Rattus norvegicus
Protein name: Cation-dependent mannose-6-phosphate receptor

Ligands in cell-cell communication lists:
- Igf2 (Insulin-like growth factor 2): listed by ConnectomeDB2025; inferred from the human pair; PMID 2963812
- Psap (Prosaposin): listed by ConnectomeDB2025; inferred from the human pair; PMID 9707421